Organism: Nonlabens ponticola. Proteins placed by automatic annotation (unreviewed entries).

Member: phosphatidylglycerol--prolipoprotein diacylglyceryl transferase (EC 2.5.1.145). Genes: lgt (EJ995_05485, A0A3S9MWV8)
  L-cysteinyl-[prolipoprotein] + a 1,2-diacyl-sn-glycero-3-phospho-(1'-sn-glycerol) = an S-1,2-diacyl-sn-glyceryl-L-cysteinyl-[prolipoprotein] + sn-glycerol 1-phosphate + H(+) [RHEA:56712]

Pathway: lipoprotein biosynthesis (diacylglyceryl transfer) (protein modification) in Nonlabens ponticola.
